Organism: Eragrostis curvula
Source: MapMan bin assignment (PLAZA 5.0)

Genes assigned to this bin (6):
EJB05_07311, EJB05_10703, EJB05_13414, EJB05_13415, EJB05_56729, EJB05_57692

MapMan bin: Solute transport > carrier-mediated transport > APC superfamily > aromatic amino acid transporter (HAAAP)
Identifier: 24.2.3.8
Parent bin: Solute transport > carrier-mediated transport > APC superfamily
